Glycosylphosphatidylinositol-anchor biosynthesis in Arthrobacter terricola

Class: Glycolipid biosynthesis. Proteins placed by automatic annotation (unreviewed entries).

Other members. Genes: E1809_00075 (A0A4R5L2Z4)
